EMBL GEMs Bacillus acidicola FJAT 2406: Alternate Carbon Metabolism
Organism: Bacillus acidicola FJAT 2406
85 reactions and 85 genes.
The model file names no subsystems; reactions are grouped by the subsystem or pathway that their identifiers have in BiGG, VMH, KEGG or MetaCyc, so a group may be only a fragment of its pathway.

1. 2-dehydro-D-gluconate reductase (NADH) (2DGLCNRx)
   H+ + NADH + 2-Dehydro-D-gluconate -> D-Gluconate + NAD+  (cytosol)
   Genes: WP_066269078.1

2. 5-dehydro-D-gluconate reductase (5DGLCNR), EC 1.1.1.69
   5-Dehydro-D-gluconate + H+ + NADPH <-> D-Gluconate + NADP+  (cytosol)
   Genes: WP_066262929.1 or WP_066266359.1

3. Gluconokinase (GNK), EC 2.7.1.12
   ATP + D-Gluconate -> 6-Phospho-D-gluconate + ADP + H+  (cytosol)
   Genes: WP_066268968.1

4. 2-dehydro-D-gluconate reductase (NADPH) (2DGLCNRy), EC 1.1.1.215
   H+ + NADPH + 2-Dehydro-D-gluconate -> D-Gluconate + NADP+  (cytosol)
   Genes: WP_066269078.1

5. 2hh24dd hydratase (2HH24DDH1)
   H2O + 2-Hydroxyhepta-2-4-dienedioate -> 2,4-Dihydroxyhept-2-enedioate  (cytosol)
   Genes: WP_066266398.1

6. 2,4-dihydroxyhept-2-ene-1,7-dioic acid aldolase (DHEDAA), EC 4.1.2.52
   2,4-Dihydroxyhept-2-enedioate -> Pyruvate + Succinic semialdehyde  (cytosol)

7. Arbutin 6-phosphate glucohydrolase (AB6PGH), EC 3.2.1.86
   Arbutin 6-phosphate + H2O -> D-Glucose 6-phosphate + Hydroquinone  (cytosol)
   Genes: WP_066264083.1

8. Phosphoglucomutase (PGMT), EC 5.4.2.5
   D-Glucose 1-phosphate <-> D-Glucose 6-phosphate  (cytosol)
   Genes: WP_066268060.1

9. N-acetylmuramate 6-phosphate hydrolase (ACM6PH), EC 4.2.1.126
   N-acetylmuramate 6-phosphate + H2O -> N-Acetyl-D-glucosamine 6-phosphate + D-Lactate  (cytosol)
   Genes: WP_066267511.1

10. N-acetylglucosamine-6-phosphate deacetylase (AGDC), EC 3.5.1.25
   N-Acetyl-D-glucosamine 6-phosphate + H2O -> Acetate + D-Glucosamine 6-phosphate  (cytosol)
   Genes: WP_066269110.1

11. Glucosamine-6-phosphate deaminase (G6PDA), EC 3.5.99.6
   D-Glucosamine 6-phosphate + H2O -> D-Fructose 6-phosphate + Ammonium  (cytosol)
   Genes: WP_066269116.1

12. D-fructose 6-phosphate phosphatase (F6PP)
   D-Fructose 6-phosphate + H2O -> D-Fructose + Phosphate  (cytosol)
   Genes: WP_066267612.1

13. Hexokinase (D-fructose:ATP) (HEX7), EC 2.7.1.4
   ATP + D-Fructose -> ADP + D-Fructose 6-phosphate + H+  (cytosol)
   Genes: WP_066269068.1 or WP_066271475.1

14. Mannitol-1-phosphate 5-dehydrogenase (M1PD), EC 1.1.1.17
   D-Mannitol 1-phosphate + NAD+ <-> D-Fructose 6-phosphate + H+ + NADH  (cytosol)
   Genes: WP_066268201.1

15. Mannose-6-phosphate isomerase (MAN6PI), EC 5.3.1.8
   D-Mannose 6-phosphate <-> D-Fructose 6-phosphate  (cytosol)
   Genes: WP_066269070.1

16. Xylose isomerase (XYLI2), EC 5.3.1.5
   D-Glucose <-> D-Fructose  (cytosol)
   Genes: WP_066268480.1

17. N-acetylmannosamine 6-phosphate epimerase (AMANAPEr), EC 5.1.3.9
   N-Acetyl-D-mannosamine 6-phosphate <-> N-Acetyl-D-glucosamine 6-phosphate  (cytosol)

18. Alcohol dehydrogenase (glycerol) (ALCD19), EC 1.1.1.72
   D-Glyceraldehyde + H+ + NADH <-> Glycerol + NAD+  (cytosol)
   Genes: WP_066265120.1 or WP_066270545.1

19. Glycerol kinase (GLYK), EC 2.7.1.30
   ATP + Glycerol -> ADP + Glycerol 3-phosphate + H+  (cytosol)
   Genes: WP_066269400.1

20. Glycerol-3-phosphate dehydrogenase (NADP) (G3PD2), EC 1.1.1.94
   Glycerol 3-phosphate + NADP+ <-> Dihydroxyacetone phosphate + H+ + NADPH  (cytosol)
   Genes: WP_066266686.1

21. Alkaline phosphatase (ALKP), EC 3.1.3.2
   Dihydroxyacetone phosphate + H2O -> Dihydroxyacetone + Phosphate  (cytosol)
   Genes: WP_066267326.1

22. Tagatose-bisphosphate aldolase (TGBPA), EC 4.1.2.40
   D-Tagatose 1,6-biphosphate <-> Dihydroxyacetone phosphate + Glyceraldehyde 3-phosphate  (cytosol)

23. Glycerol-3-phosphatase (G3PT), EC 3.1.3.21
   Glycerol 3-phosphate + H2O -> Glycerol + Phosphate  (cytosol)
   Genes: WP_066267612.1

24. Alcohol dehydrogenase (butanol) (ALCD4), EC 1.1.1, 1.1.1.-
   NAD+ + Butanol <-> Butanal + H+ + NADH  (cytosol)
   Genes: WP_066270545.1

25. Aldehyde dehydrogenase (butanal, NAD) (ALDD4)
   Butanal + H2O + NAD+ -> Butyrate (n-C4:0) + 2 H+ + NADH  (cytosol)
   Genes: WP_066263193.1 or WP_066266650.1

26. N-acetyl-D-mannosamine kinase (AMANK), EC 2.7.1.60
   N-Acetyl-D-mannosamine + ATP -> N-Acetyl-D-mannosamine 6-phosphate + ADP + H+  (cytosol)
   Genes: WP_066269656.1

27. L-fucose isomerase (ARABDI), EC 5.3.1.3
   D Arabinose <-> D-Ribulose  (cytosol)
   Genes: WP_066264546.1

28. Arginine deiminase (ARGDr), EC 3.5.3.6
   L-Arginine + H2O -> L-Citrulline + Ammonium  (cytosol)
   Genes: WP_066263519.1

29. 6-phospho-beta-glucosidase (BGLA1)
   H2O + 6pgg c -> D-Glucose 6-phosphate + D-Glucose  (cytosol)
   Genes: WP_066264083.1

30. 3,5-cyclic-nucleotide phosphodiesterase (CDGUNPD)
   H2O + Cyclic diguanosine monophosphate -> H+ + 5-Phosphoguanylyl(3->5)guanosine  (cytosol)
   Genes: WP_066267766.1 or WP_066268193.1 or WP_066269034.1 or WP_066269578.1 or WP_083952991.1 or WP_083953212.1 or WP_083953226.1

31. Cytidine hydrolase (CYTDH), EC 3.2.2.8
   Cytidine + H2O -> Cytosine + D-Ribose  (cytosol)
   Genes: WP_066268883.1

32. Ribokinase (RBK), EC 2.7.1.15
   ATP + D-Ribose -> ADP + H+ + Alpha-D-Ribose 5-phosphate  (cytosol)
   Genes: WP_066264032.1 or WP_066264230.1

33. Phosphopentomutase (PPM), EC 5.4.2, 5.4.2.2, 5.4.2.7
   Alpha-D-Ribose 1-phosphate <-> Alpha-D-Ribose 5-phosphate  (cytosol)
   Genes: WP_066262507.1

34. Ribose 5-phosphate phosphatase (R5PP)
   H2O + Alpha-D-Ribose 5-phosphate -> Phosphate + D-Ribose  (cytosol)
   Genes: WP_066267612.1

35. 2-dehydro-3-deoxygluconokinase (DDGLK), EC 2.7.1.45
   2-Dehydro-3-deoxy-D-gluconate + ATP -> 2-Dehydro-3-deoxy-D-gluconate 6-phosphate + ADP + H+  (cytosol)
   Genes: WP_066266611.1

36. Deoxyribokinase (DRBK), EC 2.7.1.15
   ATP + Deoxyribose -> 2-Deoxy-D-ribose 5-phosphate + ADP + H+  (cytosol)
   Genes: WP_066264230.1

37. Deoxyribose-phosphate aldolase (DRPA), EC 4.1.2.4
   2-Deoxy-D-ribose 5-phosphate -> Acetaldehyde + Glyceraldehyde 3-phosphate  (cytosol)
   Genes: WP_066268802.1

38. Aldehyde dehydrogenase (acetaldehyde, NAD) (ALDD2x), EC 1.2.1.5
   Acetaldehyde + H2O + NAD+ -> Acetate + 2 H+ + NADH  (cytosol)
   Genes: WP_066263193.1 or WP_066266400.1 or WP_066266650.1 or WP_066266963.1 or WP_083953097.1 or (WP_066263555.1 and WP_066266400.1)

39. Phosphopentomutase 2 (deoxyribose) (PPM2), EC 5.4.2.7
   2-Deoxy-D-ribose 1-phosphate <-> 2-Deoxy-D-ribose 5-phosphate  (cytosol)
   Genes: WP_066262507.1

40. Beta-fructofuranosidase (FFSD), EC 3.2.1.26
   H2O + Sucrose 6-phosphate -> D-Fructose + D-Glucose 6-phosphate  (cytosol)

41. Formyl-CoA Transferase (FORCT), EC 2.8.3.16
   Formyl-CoA + Oxalate <-> Formate + Oxalyl-CoA  (cytosol)
   Genes: WP_066265975.1

42. Fructose-1-phosphate kinase (FRUK), EC 2.7.1.56
   ATP + D-Fructose 1-phosphate -> ADP + D-Fructose 1,6-bisphosphate + H+  (cytosol)
   Genes: WP_066265024.1

43. A-galactosidase (melibiose) (GALS3), EC 3.2.1.22
   H2O + Melibiose -> D-Galactose + D-Glucose  (cytosol)
   Genes: WP_066268446.1 or WP_066268823.1 or WP_066270694.1

44. Galactokinase (GALKr), EC 2.7.1.6
   ATP + D-Galactose <-> ADP + Alpha-D-Galactose 1-phosphate + H+  (cytosol)
   Genes: WP_066268932.1

45. UDPglucose--hexose-1-phosphate uridylyltransferase (UGLT), EC 2.7.7.12
   Alpha-D-Galactose 1-phosphate + UDPglucose <-> D-Glucose 1-phosphate + UDPgalactose  (cytosol)
   Genes: WP_066266467.1

46. UDPglucose 4-epimerase (UDPG4E), EC 5.1.3.2
   UDPglucose <-> UDPgalactose  (cytosol)
   Genes: WP_066268352.1 or WP_066268769.1 or WP_066268935.1 or WP_066269631.1 or WP_066270675.1

47. Glucuronate isomerase (D-glucuronate) (GUI1), EC 5.3.1.12
   D-Glucuronate <-> D-Fructuronate  (cytosol)
   Genes: WP_066266210.1

48. Glucuronate isomerase (D-galacturonate) (GUI2), EC 5.3.1.12
   D-Galacturonate <-> D-Tagaturonate  (cytosol)
   Genes: WP_066266210.1

49. Hydroxypyruvate reductase (NADH) (HPYRRx), EC 1.1.1.81
   H+ + Hydroxypyruvate + NADH -> (R)-Glycerate + NAD+  (cytosol)
   Genes: WP_066269078.1

50. Hydroxypyruvate reductase (NADPH) (HPYRRy), EC 1.1.1.81
   H+ + Hydroxypyruvate + NADPH -> (R)-Glycerate + NADP+  (cytosol)
   Genes: WP_066269078.1

51. Ketoinositol reductase (INOSR)
   Myo-Inositol + NADP+ <-> H+ + NADPH + 2-Inosose  (cytosol)
   Genes: WP_066264005.1 or WP_066268557.1

52. B-galactosidase (LACZ), EC 3.2.1.23
   H2O + Lactose -> D-Galactose + D-Glucose  (cytosol)
   Genes: WP_066268924.1

53. B-galactosidase (LACZpp), EC 3.2.1.23
   H2O + Lactose -> D-Galactose + D-Glucose  (periplasm)
   Genes: WP_066268698.1

54. Lactaldehyde dehydrogenase (LCADi), EC 1.2.1.22
   H2O + L-Lactaldehyde + NAD+ -> 2 H+ + L-Lactate + NADH  (cytosol)
   Genes: WP_066263193.1 or WP_066266400.1 or WP_066266650.1

55. Lacaldehyde reductase (S-propane-1,2-diol forming) (LCARS), EC 1.1.1.77
   H+ + L-Lactaldehyde + NADH <-> (S)-Propane-1,2-diol + NAD+  (cytosol)
   Genes: WP_066264013.1

56. Maltodextrin glucosidase (maltoheptaose) (MLTG5), EC 3.2.1.20
   H2O + Maltoheptaose -> D-Glucose + Maltohexaose  (cytosol)
   Genes: WP_066266185.1 or WP_066268823.1 or WP_066268825.1

57. Maltodextrin glucosidase (maltohexaose) (MLTG4), EC 3.2.1.20
   H2O + Maltohexaose -> D-Glucose + Maltopentaose  (cytosol)
   Genes: WP_066266185.1 or WP_066268823.1 or WP_066268825.1

58. Maltodextrin glucosidase (maltopentaose) (MLTG3), EC 3.2.1.74
   H2O + Maltopentaose -> D-Glucose + Maltotetraose  (cytosol)
   Genes: WP_066266185.1 or WP_066268823.1 or WP_066268825.1

59. Maltodextrin glucosidase (maltotetraose) (MLTG2)
   H2O + Maltotetraose -> D-Glucose + Maltotriose  (cytosol)
   Genes: WP_066266185.1 or WP_066266703.1 or WP_066268823.1 or WP_066268825.1

60. Maltodextrin glucosidase (maltotriose) (MLTG1), EC 3.2.1.20
   H2O + Maltotriose -> D-Glucose + Maltose  (cytosol)
   Genes: WP_066266185.1 or WP_066266703.1 or WP_066268823.1 or WP_066268825.1

61. 2-oxopent-4-enoate hydratase (OP4ENH), EC 4.2.1.80
   H2O + 2-Oxopent-4-enoate -> 4-Hydroxy-2-oxopentanoate  (cytosol)
   Genes: WP_066266398.1

62. 4-hydroxy-2-oxopentanoate aldolase (HOPNTAL), EC 4.1.3.39
   4-Hydroxy-2-oxopentanoate -> Acetaldehyde + Pyruvate  (cytosol)
   Genes: WP_066266391.1

63. Phenylacetate-CoA ligase (PACCOAL), EC 6.2.1.30
   ATP + CoA + Phenylacetic acid -> AMP + Phenylacetyl-CoA + Diphosphate  (cytosol)
   Genes: WP_066266031.1

64. Phosphofructokinase (PFK_2), EC 2.7.1.56
   ATP + D-Tagatose 6-phosphate -> ADP + H+ + D-Tagatose 1,6-biphosphate  (cytosol)
   Genes: WP_066261593.1

65. Phosphoglycolate phosphatase (PGLYCP), EC 3.1.3.18
   2-Phosphoglycolate + H2O -> Glycolate + Phosphate  (cytosol)
   Genes: WP_066265992.1 or WP_066269659.1 or WP_066270909.1

66. Phosphomannomutase (PMANM), EC 5.4.2.8
   D-Mannose 1-phosphate <-> D-Mannose 6-phosphate  (cytosol)
   Genes: WP_066268944.1

67. Mannose 6-phosphate phosphatase (MN6PP)
   H2O + D-Mannose 6-phosphate -> D-Mannose + Phosphate  (cytosol)
   Genes: WP_066267612.1 or WP_066269823.1

68. Hexokinase (D-mannose:ATP) (HEX4), EC 2.7.1.7
   ATP + D-Mannose -> ADP + H+ + D-Mannose 6-phosphate  (cytosol)

69. Sucrose hydrolyzing enzyme (SUCR), EC 3.2.1.48
   H2O + Sucrose -> D-Fructose + D-Glucose  (cytosol)
   Genes: WP_066268446.1 or WP_066268825.1

70. Trehalose-6-phosphate hydrolase (TRE6PH), EC 3.2.1.93
   H2O + Alpha,alpha'-Trehalose 6-phosphate -> D-Glucose 6-phosphate + D-Glucose  (cytosol)
   Genes: WP_066268825.1 or WP_066268897.1

71. Uridine hydrolase (URIH), EC 3.2.2.3
   H2O + Uridine -> D-Ribose + Uracil  (cytosol)
   Genes: WP_066268883.1

72. 4-methyl-2-oxopentaoate dehydrogenase (ferredoxin) (VOR1b)
   4-Methyl-2-oxopentanoate + CoA + Ferredoxin (oxidized form 4:2) <-> CO2 + H+ + Isovaleryl-CoA + Ferredoxin (reduced form 4:2)  (cytosol)

73. Xylose isomerase (XYLI1), EC 5.3.1.5
   D-Xylose <-> D-Xylulose  (cytosol)
   Genes: WP_066268480.1

74. Xylulokinase (XYLK), EC 2.7.1.17
   ATP + D-Xylulose -> ADP + H+ + D-Xylulose 5-phosphate  (cytosol)
   Genes: WP_066265132.1 or WP_066266154.1 or WP_066268479.1

75. Gamma-glutamyl-gamma aminobutyric acid dehydrogenase (GGGABADr), EC 1.2.1.-
   Gamma-glutamyl-gamma-butyraldehyde + H2O + NADP+ <-> Gamma-glutamyl-gamma aminobutyric acid + 2 H+ + NADPH  (cytosol)
   Genes: WP_066266400.1

76. Gamma-glutamyl-gamma-aminobutyric acid hydrolase (GGGABAH), EC 3.5.1.94
   Gamma-glutamyl-gamma aminobutyric acid + H2O -> 4-Aminobutanoate + L-Glutamate  (cytosol)
   Genes: WP_066265877.1

77. Gamma glutamyl putrescine synthase (GGPTRCS), EC 6.3.1.11
   ATP + L-Glutamate + Putrescine -> ADP + Gamma-glutamyl-putrescine + H+ + Phosphate  (cytosol)

78. Gamma glutamyl putrescine oxidase (GGPTRCO)
   Gamma-glutamyl-putrescine + H2O + O2 -> Gamma-glutamyl-gamma-butyraldehyde + Hydrogen peroxide + Ammonium  (cytosol)
   Genes: WP_066266515.1

79. Methylmalonyl-CoA decarboxylase (MMCD), EC 4.1.1.9
   H+ + (S)-Methylmalonyl-CoA -> CO2 + Propanoyl-CoA  (cytosol)

80. Propanoyl-CoA: succinate CoA-transferase (PPCSCT), EC 2.8.3.1
   Propanoyl-CoA + Succinate -> Propionate (n-C3:0) + Succinyl-CoA  (cytosol)
   Genes: WP_066267518.1

81. Propionate kinase (PPAKr), EC 2.7.2.15
   ADP + Propanoyl phosphate <-> ATP + Propionate (n-C3:0)  (cytosol)
   Genes: WP_066270078.1

82. Methylmalonyl-CoA mutase (MMM)
   Succinyl-CoA -> (S)-Methylmalonyl-CoA  (cytosol)
   Genes: WP_066262407.1

83. Methylmalonyl-CoA epimerase (MME), EC 5.1.99.1
   (R)-Methylmalonyl-CoA <-> (S)-Methylmalonyl-CoA  (cytosol)
   Genes: WP_066262423.1

84. Methylmalonyl-CoA mutase (MMM2), EC 5.4.99.2
   Succinyl-CoA -> (R)-Methylmalonyl-CoA  (cytosol)
   Genes: WP_066262407.1 or WP_066265157.1 or (WP_066262407.1 and WP_083952979.1)

85. Phosphate acetyltransferase (PTA2), EC 2.3.1.8
   Phosphate + Propanoyl-CoA -> CoA + Propanoyl phosphate  (cytosol)
   Genes: WP_066267464.1

Genes: WP_066269078.1, WP_066266398.1, WP_066262929.1, WP_066266359.1, WP_066264083.1, WP_066267511.1, WP_066269110.1, WP_066265120.1, WP_066270545.1, WP_066263193.1, WP_066266400.1, WP_066266650.1, WP_066266963.1, WP_083953097.1, WP_066263555.1, WP_066267326.1, WP_066269656.1, WP_066264546.1, WP_066263519.1, WP_066267766.1, WP_066268193.1, WP_066269034.1, WP_066269578.1, WP_083952991.1, WP_083953212.1, WP_083953226.1, WP_066268883.1, WP_066266611.1, WP_066264230.1, WP_066268802.1, WP_066267612.1, WP_066265975.1, WP_066265024.1, WP_066266686.1, WP_066269116.1, WP_066268932.1, WP_066268446.1, WP_066268823.1, WP_066270694.1, WP_066265877.1, WP_066266515.1, WP_066269400.1, WP_066268968.1, WP_066266210.1, WP_066269068.1, WP_066271475.1, WP_066266391.1, WP_066264005.1, WP_066268557.1, WP_066268924.1, WP_066268698.1, WP_066264013.1, WP_066268201.1, WP_066269070.1, WP_066266185.1, WP_066266703.1, WP_066268825.1, WP_066262423.1, WP_066262407.1, WP_066265157.1, WP_083952979.1, WP_066269823.1, WP_066266031.1, WP_066261593.1, WP_066265992.1, WP_066269659.1, WP_066270909.1, WP_066268060.1, WP_066268944.1, WP_066270078.1, WP_066267518.1, WP_066262507.1, WP_066267464.1, WP_066264032.1, WP_066268897.1, WP_066268352.1, WP_066268769.1, WP_066268935.1, WP_066269631.1, WP_066270675.1, WP_066266467.1, WP_066268480.1, WP_066265132.1, WP_066266154.1, WP_066268479.1